Organism: Arthrobacter mobilis. Proteins placed by automatic annotation (unreviewed entries).

Sub-pathway: L-homoserine from L-aspartate
Step 1 of 3: aspartate kinase (EC 2.7.2.4). Genes: HGG74_07205 (A0A7X6K3I1)
  L-aspartate + ATP = 4-phospho-L-aspartate + ADP [RHEA:23776]
Step 2 of 3: aspartate-semialdehyde dehydrogenase (EC 1.2.1.11). Genes: asd (HGG74_02975, A0A7X6HAI9)
  L-aspartate 4-semialdehyde + phosphate + NADP(+) = 4-phospho-L-aspartate + NADPH + H(+) [RHEA:24284]
Step 3 of 3: homoserine dehydrogenase (EC 1.1.1.3). Genes: HGG74_08350 (A0A7X6K679)
  L-homoserine + NAD(+) = L-aspartate 4-semialdehyde + NADH + H(+) [RHEA:15757]
  L-homoserine + NADP(+) = L-aspartate 4-semialdehyde + NADPH + H(+) [RHEA:15761]

Sub-pathway: O-acetyl-L-homoserine from L-homoserine
Step 1 of 1: homoserine O-acetyltransferase (EC 2.3.1.31). Genes: metXA (HGG74_20115, A0A7X6QMT8)
  L-homoserine + acetyl-CoA = O-acetyl-L-homoserine + CoA [RHEA:13701]

Not placed at a step:
Other members. Genes: metE (HGG74_11340, A0A7X6HEX1)

Pathway: L-methionine biosynthesis via de novo pathway (amino-acid biosynthesis) in Arthrobacter mobilis.
